# Cell cycle - Sceloporus undulatus (fence lizard)
KEGG pathway sund04110
Organism: Sceloporus undulatus (fence lizard) (Eukaryotes > Animals > Reptiles > Squamata)
The steps and any description are KEGG's general ones. This genome's genes are matched to them by orthology.
Class: Cellular Processes > Cell growth and death

Mitotic cell cycle progression is accomplished through a reproducible sequence of events, DNA replication (S phase) and mitosis (M phase) separated temporally by gaps known as G1 and G2 phases. Cyclin-dependent kinases (CDKs) are key regulatory enzymes, each consisting of a catalytic CDK subunit and an activating cyclin subunit. CDKs regulate the cell's progression through the phases of the cell cycle by modulating the activity of key substrates. Downstream targets of CDKs include transcription factor E2F and its regulator Rb. Precise activation and inactivation of CDKs at specific points in the cell cycle are required for orderly cell division. Cyclin-CDK inhibitors (CKIs), such as p16Ink4a, p15Ink4b, p27Kip1, and p21Cip1, are involved in the negative regulation of CDK activities, thus providing a pathway through which the cell cycle is negatively regulated. Eukaryotic cells respond to DNA damage by activating signaling pathways that promote cell cycle arrest and DNA repair. In response to DNA damage, the checkpoint kinase ATM phosphorylates and activates Chk2, which in turn directly phosphorylates and activates p53 tumor suppressor protein. p53 and its transcriptional targets play an important role in both G1 and G2 checkpoints. ATR-Chk1-mediated protein degradation of Cdc25A protein phosphatase is also a mechanism conferring intra-S-phase checkpoint activation.

Interactions and regulation (reference wiring, genes placed by orthology):
- GSK3B inhibits CCND1/CCND3/121936975 [CCND3] by phosphorylation.
- The complex of RBL1 + E2F4/E2F5 + TFDP1/TFDP2 represses expression of MYC.
- MYC inhibits ZBTB17.
- ZBTB17 induces expression of 121923094 [CDKN2B]/121923217 [CDKN2B].
- 121923094 [CDKN2B]/121923217 [CDKN2B] inhibits the complex of CDK4/CDK6 + CCND1/CCND3/121936975 [CCND3].
- The complex of CDK4/CDK6 + CCND1/CCND3/121936975 [CCND3] inhibits RBL1/RBL2 and RB1 by phosphorylation.
- RBL1/RBL2 dissociates from the complex of TFDP1/TFDP2 + E2F4/E2F5.
- RB1 dissociates from the complex of TFDP1/TFDP2 + E2F1/E2F3/121915475 [transcription factor E2F2].
- The complex of TFDP1/TFDP2 + E2F1/E2F3/121915475 [transcription factor E2F2] induces expression of CCNE1/CCNE2.
- The complex of SMAD4 + SMAD2/SMAD3 induces expression of 121923094 [CDKN2B]/121923217 [CDKN2B] and CDKN1A.
- The complex of SMAD4 + SMAD2/SMAD3 represses expression of MYC.
- CDKN1A inhibits the complex of CDK4/CDK6 + CCND1/CCND3/121936975 [CCND3], the complex of CDK2 + CCNE1/CCNE2 and the complex of CDK2 + CCNA1/CCNA2.
- The complex of CDK2 + CCNE1/CCNE2 inhibits CDKN1C/121918739 [CDKN1B] and RB1 by phosphorylation.
- CDKN1C/121918739 [CDKN1B] binds the complex of CDK4/CDK6 + CCND1/CCND3/121936975 [CCND3].
- CDKN1C/121918739 [CDKN1B] inhibits the complex of CDK2 + CCNA1/CCNA2.
- The complex of CDK2 + CCNA1/CCNA2 inhibits CDC6, RB1, E2F1/E2F3/121915475 [transcription factor E2F2] and FZR1 by phosphorylation.
- TGFB2 group (TGFB2, TGFB3, 121917546 [TGFB1], 121917598 [TGFB1], 121915414 [TGFB2]) indirectly activates SMAD2/SMAD3.
- The complex of SKP1/CUL1/RBX1 + SKP2 inhibits CDKN1C/121918739 [CDKN1B] and CDKN1A by ubiquitination.
- MDM2 inhibits RB1 and TP53.
- TP53 induces expression of CDKN1A, GADD45G/GADD45A/GADD45B and SFN.
- GADD45G/GADD45A/GADD45B activates PCNA.
- GADD45G/GADD45A/GADD45B inhibits CCNB1/CCNB2.
- PCNA inhibits the complex of CDK4/CDK6 + CCND1/CCND3/121936975 [CCND3].
- SFN inhibits CCNB1/CCNB2.
- CREBBP/EP300 activates TP53.
- PRKDC activates TP53 by phosphorylation.
- ATM/ATR activates TP53 by phosphorylation.
- 121917392 [TTK]/121917488 [TTK] activates MAD1L1 by phosphorylation.
- MAD1L1 activates MAD2L1/MAD2L2.
- 121929821 [CDKN2C] inhibits the complex of CDK4/CDK6 + CCND1/CCND3/121936975 [CCND3].
- CDKN2D inhibits the complex of CDK4/CDK6 + CCND1/CCND3/121936975 [CCND3].
- BUB1 binds BUB3.
- YWHAQ group (YWHAQ, YWHAZ, YWHAB, YWHAE, YWHAG) binds CDC25B/CDC25C.
- CDC25B/CDC25C activates CDK1 by dephosphorylation.
- The complex of BUB1B + MAD2L1/MAD2L2 + BUB3 inhibits ANAPC1 group (ANAPC1, ANAPC2, CDC27, ANAPC4, ANAPC5, ANAPC7, CDC23, ANAPC10, ANAPC11, CDC26, ANAPC13, ANAPC15, ANAPC16, 121926944 [APC6]).
- The complex of CDC20 + ANAPC1 group inhibits PTTG1 by ubiquitination.
- The complex of CDC20 + ANAPC1 group indirectly activates the complex of FZR1 + ANAPC1 group.
- PTTG1 inhibits ESPL1.
- ESPL1 inhibits the complex of SMC3 + STAG1/STAG2/121924930 [STAG1_2] + RAD21 + SMC1A/SMC1B.
- The complex of FZR1 + ANAPC1 group inhibits PLK1 by ubiquitination.
- PLK1 activates CDC25B/CDC25C by phosphorylation.
- PLK1 inhibits PKMYT1 by phosphorylation.
- PKMYT1 inhibits CDK1 by phosphorylation.
- The complex of CDK7 + CCNH activates CDK1 and CDK2 by phosphorylation.
- CDC25A activates CDK4/CDK6, CDK2 and CDK1 by dephosphorylation.
- The complex of CDK1 + CCNA1/CCNA2 phosphorylates RB1.
- The complex of CDK1 + CCNB1/CCNB2 activates PLK1 by phosphorylation.
- The complex of SKP1/CUL1/RBX1 + SKP2 inhibits the complex of CDK2 + CCNE1/CCNE2 by ubiquitination.
- ABL1 binds RB1.
- HDAC1/HDAC2 binds RB1.
- WEE2/WEE1 inhibits CDK1 by phosphorylation.
- The complex of FBXO5 + ANAPC1 group inhibits FZR1.
- CDC14B/CDC14A activates the complex of FZR1 + ANAPC1 group by dephosphorylation.
- TP53 represses expression of CDKN1A.
- CDKN1A indirectly inhibits FBXO5.

Genes:
- ORC6 (121914152): origin recognition complex subunit 6 [K02608]
- MAD1L1 (121914214): mitotic spindle assembly checkpoint protein MAD1 isoform X1 [K06679]
- RBL2 (121914520): retinoblastoma-like protein 2 [K16332]
- CREBBP (121914766): E1A/CREB-binding protein [K04498; EC 2.3.1.48]
- E2F4 (121914778): transcription factor E2F4 isoform X1 [K04682]
- CCNE1 (121914862): G1/S-specific cyclin-E1 isoform X1 [K06626]
- CDT1 (121914956): LOW QUALITY PROTEIN: DNA replication factor Cdt1 [K10727]
- PPP2R5B (121915025): serine/threonine-protein phosphatase 2A 56 kDa regulatory subunit beta isoform [K11584]
- SFN (121915255): 14-3-3 protein sigma [K06644]
- 121915414: transforming growth factor beta-2 [K13376]
- HDAC1 (121915422): histone deacetylase 1 [K06067; EC 3.5.1.98]
- 121915475: transcription factor E2F2 [K09389]
- ANAPC1 (121915629): LOW QUALITY PROTEIN: anaphase-promoting complex subunit 1 [K03348]
- PPP2R1A (121915807): serine/threonine-protein phosphatase 2A 65 kDa regulatory subunit A alpha isoform [K03456]
- CDCA5 (121915902): sororin [K17390]
- TGFB2 (121916287): transforming growth factor beta-2 proprotein isoform X1 [K13376]
- ANAPC5 (121916695): anaphase-promoting complex subunit 5 [K03352]
- ANAPC7 (121916722): anaphase-promoting complex subunit 7 isoform X1 [K03354]
- CDC45 (121916760): cell division control protein 45 homolog [K06628]
- YWHAE (121917041): 14-3-3 protein epsilon isoform X1 [K06630]
- YWHAG (121917047): 14-3-3 protein gamma [K16198]
- 121917289: kinetochore protein NDC80 [K11547]
- 121917304: N-acetyltransferase [K11268; EC 2.3.1.-]
- 121917329: kinetochore protein NDC80 [K11547]
- 121917347: N-acetyltransferase [K11268; EC 2.3.1.-]
- 121917363: origin recognition complex subunit 3 [K02605]
- 121917392: dual specificity protein kinase TTK-like [K08866; EC 2.7.12.1]
- 121917475: origin recognition complex subunit 3 [K02605]
- 121917488: dual specificity protein kinase TTK-like [K08866; EC 2.7.12.1]
- 121917546: transforming growth factor beta-1 [K13375]
- 121917598: transforming growth factor beta-1 [K13375]
- MCM6 (121918320): DNA replication licensing factor MCM6 [K02542; EC 5.6.2.3]
- 121918739: cyclin-dependent kinase inhibitor 1B [K06624]
- CDKN1C (121919251): cyclin-dependent kinase inhibitor 1C [K09993]
- TGFB3 (121919394): transforming growth factor beta-3 proprotein [K13377]
- PPP2R5A (121919399): serine/threonine-protein phosphatase 2A 56 kDa regulatory subunit alpha isoform [K11584]
- ORC4 (121919592): origin recognition complex subunit 4 isoform X1 [K02606]
- ESCO2 (121919793): N-acetyltransferase ESCO2 [K11268; EC 2.3.1.-]
- PPP2R5E (121919828): serine/threonine-protein phosphatase 2A 56 kDa regulatory subunit epsilon isoform isoform X1 [K11584]
- CDKN2D (121920591): cyclin-dependent kinase 4 inhibitor D [K06623]
- GSK3B (121920614): glycogen synthase kinase-3 beta [K03083; EC 2.7.11.26]
- CDK4 (121920842): cyclin-dependent kinase 4 isoform X1 [K02089; EC 2.7.11.22]
- SMAD4 (121921188): mothers against decapentaplegic homolog 4 [K04501]
- CDK2 (121921419): cyclin-dependent kinase 2 [K02206; EC 2.7.11.22]
- SMAD2 (121921670): mothers against decapentaplegic homolog 2 isoform X1 [K04500]
- CCNB1 (121921691): G2/mitotic-specific cyclin-B1 isoform X1 [K05868]
- CDK7 (121921692): cyclin-dependent kinase 7 isoform X1 [K02202; EC 2.7.11.22, 2.7.11.23]
- ESPL1 (121921737): separin [K02365; EC 3.4.22.49]
- 121922119: serine/threonine-protein phosphatase 2A catalytic subunit [K04382; EC 3.1.3.16]
- NIPBL (121922216): nipped-B-like protein [K06672]
- SKP2 (121922239): S-phase kinase-associated protein 2 [K03875]
- CCNH (121922250): cyclin-H isoform X1 [K06634]
- CDC25C (121922253): M-phase inducer phosphatase 3 isoform X1 [K05867; EC 3.1.3.48]
- CDC23 (121922277): LOW QUALITY PROTEIN: cell division cycle protein 23 homolog [K03355]
- ANAPC11 (121922358): anaphase-promoting complex subunit 11 [K03358]
- PPP2CB (121922416): serine/threonine-protein phosphatase 2A catalytic subunit beta isoform [K04382; EC 3.1.3.16]
- SMC1A (121922690): structural maintenance of chromosomes protein 1A [K06636]
- PPP2R5D (121922728): serine/threonine-protein phosphatase 2A 56 kDa regulatory subunit delta isoform isoform X1 [K11584]
- SKP1 (121922749): S-phase kinase-associated protein 1 [K03094]
- 121923094: cyclin-dependent kinase inhibitor 2B [K04685]
- 121923217: cyclin-dependent kinase inhibitor 2B [K04685]
- MCM3 (121923265): DNA replication licensing factor MCM3 [K02541; EC 5.6.2.3]
- BUB1 (121923561): LOW QUALITY PROTEIN: mitotic checkpoint serine/threonine-protein kinase BUB1 [K02178; EC 2.7.11.1]
- CDC14B (121923659): LOW QUALITY PROTEIN: dual specificity protein phosphatase CDC14B [K06639; EC 3.1.3.16, 3.1.3.48]
- MCM2 (121924062): DNA replication licensing factor MCM2 [K02540; EC 5.6.2.3]
- GADD45G (121924073): growth arrest and DNA damage-inducible protein GADD45 gamma isoform X1 [K04402]
- PTTG1 (121924400): securin [K06635]
- ANAPC13 (121924761): anaphase-promoting complex subunit 13 [K12456]
- SMC3 (121924877): structural maintenance of chromosomes protein 3 [K06669]
- 121924930: cohesin complex subunit SA-1/2 [K06671]
- WAPL (121925088): wings apart-like protein homolog isoform X1 [K25163]
- PDS5B (121925294): LOW QUALITY PROTEIN: sister chromatid cohesion protein PDS5 homolog B [K11267]
- ANAPC16 (121925382): anaphase-promoting complex subunit 16 isoform X1 [K25229]
- STAG1 (121925504): cohesin subunit SA-1 [K06671]
- ANAPC15 (121925685): anaphase-promoting complex subunit 15 isoform X1 [K25228]
- CDK1 (121925732): cyclin-dependent kinase 1 [K02087; EC 2.7.11.22, 2.7.11.23]
- TFDP1 (121925747): transcription factor Dp-1 isoform X1 [K04683]
- ATR (121925965): serine/threonine-protein kinase ATR [K06640; EC 2.7.11.1]
- TFDP2 (121926211): LOW QUALITY PROTEIN: transcription factor Dp-2 [K09392]
- CCNA1 (121926443): cyclin-A1 [K06627]
- ATM (121926777): serine-protein kinase ATM isoform X1 [K04728; EC 2.7.11.1]
- BUB3 (121926800): mitotic checkpoint protein BUB3 isoform X1 [K02180]
- KNL1 (121926848): kinetochore scaffold 1 [K11542]
- 121926944: anaphase-promoting complex subunit 6 [K03353]
- ORC1 (121927679): origin recognition complex subunit 1 isoform X1 [K02603]
- MCM7 (121927870): DNA replication licensing factor MCM7 [K02210; EC 5.6.2.3]
- YWHAQ (121927935): 14-3-3 protein theta [K16197]
- MTBP (121928054): Mdm2-binding protein [K26116]
- YWHAZ (121928257): 14-3-3 protein zeta/delta [K16197]
- CDC14A (121928401): dual specificity protein phosphatase CDC14A isoform X1 [K06639; EC 3.1.3.16, 3.1.3.48]
- CCNE2 (121928484): G1/S-specific cyclin-E2 isoform X1 [K06626]
- CCND3 (121928487): G1/S-specific cyclin-D3 isoform X1 [K10152]
- CDKN1A (121928569): cyclin-dependent kinase inhibitor 1 isoform X1 [K06625]
- RBL1 (121928598): retinoblastoma-like protein 1 isoform X1 [K04681]
- E2F5 (121928647): transcription factor E2F5 isoform X1 [K04682]
- YWHAB (121928679): 14-3-3 protein beta/alpha [K16197]
- E2F1 (121928742): transcription factor E2F1 isoform X1 [K17454]
- PRKDC (121929123): DNA-dependent protein kinase catalytic subunit [K06642; EC 2.7.11.1]
- RAD21 (121929422): double-strand-break repair protein rad21 homolog [K06670]
- MYC (121929441): myc proto-oncogene protein [K04377]
- E2F3 (121929510): transcription factor E2F3 isoform X1 [K06620]
- GADD45A (121929554): growth arrest and DNA damage-inducible protein GADD45 alpha [K04402]
- CDC7 (121929761): cell division cycle 7-related protein kinase [K02214; EC 2.7.11.1]
- 121929821: cyclin-dependent kinase inhibitor 2C [K06622]
- MCM4 (121929969): DNA replication licensing factor MCM4 isoform X1 [K02212; EC 5.6.2.3]
- CDC20 (121930067): cell division cycle protein 20 homolog [K03363]
- PPP2R5C (121930243): serine/threonine-protein phosphatase 2A 56 kDa regulatory subunit gamma isoform isoform X1 [K11584]
- EP300 (121930473): histone acetyltransferase p300 [K04498; EC 2.3.1.48]
- SMC1B (121930743): structural maintenance of chromosomes protein 1B isoform X1 [K06636]
- MDM2 (121930774): E3 ubiquitin-protein ligase Mdm2 isoform X1 [K06643; EC 2.3.2.27]
- PDS5A (121930802): sister chromatid cohesion protein PDS5 homolog A isoform X1 [K11267]
- DDX11 (121930987): ATP-dependent DNA helicase DDX11 isoform X1 [K11273; EC 5.6.2.7]
- ANAPC10 (121931424): anaphase-promoting complex subunit 10 isoform X1 [K03357]
- ANAPC4 (121931474): anaphase-promoting complex subunit 4 isoform X1 [K03351]
- CDC25B (121931745): LOW QUALITY PROTEIN: M-phase inducer phosphatase 2 [K05866; EC 3.1.3.48]
- MAD2L1 (121931809): mitotic spindle assembly checkpoint protein MAD2A [K02537]
- MCM5 (121931938): DNA replication licensing factor MCM5 [K02209; EC 5.6.2.3]
- WEE2 (121931997): wee1-like protein kinase 2 isoform X1 [K06632; EC 2.7.11.1]
- ORC5 (121932021): origin recognition complex subunit 5 isoform X1 [K02607]
- RBX1 (121932202): E3 ubiquitin-protein ligase RBX1 [K03868; EC 2.3.2.32]
- CCNA2 (121932304): cyclin-A2 [K06627]
- CUL1 (121932531): cullin-1 [K03347]
- TP53 (121932555): cellular tumor antigen p53 isoform X1 [K04451]
- CCNB2 (121932601): G2/mitotic-specific cyclin-B2 isoform X1 [K21770]
- RB1 (121932724): LOW QUALITY PROTEIN: retinoblastoma-associated protein [K06618]
- DBF4B (121932809): protein DBF4 homolog B [K06629]
- TICRR (121933100): treslin [K26117]
- BUB1B (121933170): LOW QUALITY PROTEIN: mitotic checkpoint serine/threonine-protein kinase BUB1 beta [K06637; EC 2.7.11.1]
- DBF4 (121933171): protein DBF4 homolog A isoform X1 [K06629]
- WEE1 (121933295): wee1-like protein kinase isoform X1 [K06632; EC 2.7.11.1]
- TRIP13 (121933615): pachytene checkpoint protein 2 homolog [K22399]
- CCND1 (121933704): G1/S-specific cyclin-D1 [K04503]
- MAD2L1BP (121934087): MAD2L1-binding protein [K26093]
- SMAD3 (121934446): mothers against decapentaplegic homolog 3 isoform X1 [K23605]
- PKMYT1 (121934668): membrane-associated tyrosine- and threonine-specific cdc2-inhibitory kinase isoform X1 [K06633; EC 2.7.11.1]
- CDC27 (121934882): cell division cycle protein 27 homolog isoform X1 [K03350]
- 121935171: aurora kinase C-like isoform X1 [K11479; EC 2.7.11.1]
- CDC6 (121935226): cell division control protein 6 homolog isoform X1 [K02213]
- CDC25A (121935243): M-phase inducer phosphatase 1 [K06645; EC 3.1.3.48]
- ORC2 (121935353): origin recognition complex subunit 2 isoform X1 [K02604]
- CDK6 (121935472): cyclin-dependent kinase 6 isoform X1 [K02091; EC 2.7.11.22]
- SGO1 (121935483): shugoshin 1 isoform X1 [K11580]
- HDAC2 (121935671): LOW QUALITY PROTEIN: histone deacetylase 2 [K06067; EC 3.5.1.98]
- PCNA (121935776): proliferating cell nuclear antigen [K04802]
- MAU2 (121936091): MAU2 chromatid cohesion factor homolog isoform X1 [K11266]
- ZBTB17 (121936106): zinc finger and BTB domain-containing protein 17 isoform X1 [K10500]
- MAD2L2 (121936150): mitotic spindle assembly checkpoint protein MAD2B [K13728]
- FZR1 (121936222): fizzy-related protein homolog [K03364]
- STAG2 (121936292): LOW QUALITY PROTEIN: cohesin subunit SA-2 [K06671]
- ABL1 (121936304): LOW QUALITY PROTEIN: tyrosine-protein kinase ABL1 [K06619; EC 2.7.10.2]
- ANAPC2 (121936325): anaphase-promoting complex subunit 2 [K03349]
- HDAC8 (121936354): histone deacetylase 8 isoform X1 [K11405; EC 3.5.1.98]
- ATRX (121936636): LOW QUALITY PROTEIN: transcriptional regulator ATRX [K10779]
- FBXO5 (121936666): F-box only protein 5 [K10292]
- 121936975: G1/S-specific cyclin-D3 [K10152]
- GADD45B (121937212): growth arrest and DNA damage-inducible protein GADD45 beta [K04402]
- CDC26 (121937233): anaphase-promoting complex subunit CDC26 [K03359]
- PLK1 (121937470): serine/threonine-protein kinase PLK1 [K06631; EC 2.7.11.21]

Related pathways:
- DNA replication; MAPK signaling pathway; Ubiquitin mediated proteolysis; Apoptosis
